phosphatidylcholine biosynthesis I

Organism: Cajanus Cajan
Source: PigeonpeaCyc enzyme list, placed on PMN pathways by enzyme name (computationally predicted pathway/genome database)

Steps:
1. choline + ATP => H+ + phosphocholine + ADP (EC 2.7.1.32; CHOLINE-KINASE-RXN)
   enzyme: choline kinase, encoded by CAJAN_14067.1, CAJAN_14943.1
2. H+ + phosphocholine + CTP => CDP-choline + diphosphate (EC 2.7.7.15; 2.7.7.15-RXN)
   enzyme: CTP:phosphocholine cytidylyltransferase, encoded by CAJAN_27142.1, CAJAN_16378.1
3. a 1,2-diacyl-sn-glycerol + CDP-choline => a phosphatidylcholine + CMP + H+ (EC 2.7.8.2; RXN-5781)
   enzyme: diacylglycerol cholinephosphotransferase, encoded by CAJAN_15289.1, CAJAN_00228.1

Genes (6): CAJAN_14067.1, CAJAN_14943.1, CAJAN_27142.1, CAJAN_16378.1, CAJAN_15289.1, CAJAN_00228.1

Identifier: PWY3O-450
Synonyms: CDP-choline pathway; Kennedy pathway
Pathway class: Phosphatidylcholine Biosynthesis
Evidence in the reference record: author statement, computational
References: PMID 16807089

Summary (from the reference record of this pathway):
General Background Phosphatidylcholine is one of the major constituents of membrane phospholipids in eukaryotes (see superpathway of phospholipid biosynthesis II (plants)). It is also present in the membranes of some bacteria. The phosphatidylcholine biosynthetic pathways vary among different organisms. At least four alternative routes have been reported in plants (see 1-4 below, [PMID 16666397, 16666464, 11115895, 7998981, 15147879]). Additional routes were reported in animals and yeast (see 1 and 5 below, [PMID 438165, 16246068] and reviewed in [PMID 18204095, 17010666]) and bacteria (see 1, 5 and 6 below, [PMID 10858449, 14756787] and reviewed in [PMID 14663079, 20656373]). 1) The first pathway (depicted here) is a branch of the Kennedy pathway for the de novo biosynthesis of phosphatidylethanolamine (a phosphatidylethanolamine) and phosphatidylcholine (a phosphatidylcholine) in eukaryotes (reviewed in [PMID 20503434]) (see also phosphatidylethanolamine biosynthesis II). 2) The second pathway (phosphatidylcholine biosynthesis II) depends on three consecutive N-methylation steps that are carried out on phospho-bases, phosphoethanolamine, phospho-N-methylethanolamine, and phospho-N-dimethylethanolamine. 3) The third pathway (phosphatidylcholine biosynthesis III) depends on an initial N-methylation with phospho-base phosphoethanolamine, and followed by two downstream N-methylations on phosphatidyl-bases, phosphatidyl-N-methylethanolamine and phosphatidyl-N-dimethylethanolamine. In plants, phosphatidyl-N-methylethanolamine is believed to be derived from CDP-methylethanolamine, whereas in animals, it is a direct methylation product from phosphatidylethanolamine [PMID 438165]. 4) The fourth pathway (phosphatidylcholine biosynthesis IV) depends on two N-methylations with phospho-base phosphoethanolamine and phospho-N-methylethanolamine, followed by a downstream N-methylation on phosphatidyl-base phosphatidyl-N-dimethylethanolamine. 5) The fifth pathway (phosphatidylcholine biosynthesis V) depends on the direct conversion of the phosphatidyl-base phosphatidylethanolamine to phosphatidylcholine by successive methylations. 6) The sixth pathway (phosphatidylcholine biosynthesis VI) involves a one-step direct condensation of choline with CDP-diacylglycerol to form phosphatidylcholine by the bacterial enzyme phosphatidylcholine synthase (EC 2.7.8.24). About This Pathway This pathway depends on choline kinase and on the availability of choline. Animals obtain choline, an essential nutrient, primarily from the diet. They can also produce choline by conversion of phosphatidylethanolamine to phosphatidylcholine (see 5 above) followed by catabolism of phosphatidylcholine to choline (see pathway phospholipases) (reviewed in [PMID 18204095]). The yeast Saccharomyces cerevisiae also utilizes the pathway shown here, although the methylation pathway shown in phosphatidylcholine biosynthesis V is its primary pathway. In the pathway shown here, either exogenous choline is taken up by active transport, or endogenous choline can be obtained from phosphatidylcholine turnover (reviewed in [PMID 17010666, 16246068]). It is generally accepted that plants produce phosphatidylcholine via a mixed CDP-choline and methylation pathway (in [PMID 15147879]) (see pathway superpathway of phosphatidylcholine biosynthesis). Choline kinase activity has been reported from a number of plants such as Arabidopsis [PMID 15147879], soybean [PMID 8934624] and castor bean [PMID 2925673]. In Arabidopsis, this pathway is significant when the plants are under salt stress [PMID 2925673]. In addition, this pathway has been identified in the bacterium Treponema denticola [PMID 14756787].
